# Galactose metabolism - Candidatus Sulfuricurvum sp. RIFRC-1
KEGG pathway sulr00052
Organism: Candidatus Sulfuricurvum sp. RIFRC-1 (Prokaryotes > Bacteria > Campylobacterota > Sulfuricurvum)
Projected from a reference pathway through KEGG orthologs, so not all of it need apply to this organism.
Class: Metabolism > Carbohydrate metabolism

[Galactose degradation, Leloir pathway, galactose => alpha-D-glucose-1P (module M00632, partly present)]
1) D-Galactose => alpha-D-Galactose. Reaction R10619. No gene is listed for this step.
2) alpha-D-Galactose => alpha-D-Galactose 1-phosphate. Reaction R01092. No gene is listed for this step.
3) alpha-D-Galactose 1-phosphate + UDP-glucose <=> UDP-alpha-D-galactose + D-Glucose 1-phosphate. UDP-glucose + alpha-D-Galactose 1-phosphate <=> D-Glucose 1-phosphate + UDP-alpha-D-galactose (R00955, EC 2.7.7.12). Catalysed by UDPglucose--hexose-1-phosphate uridylyltransferase: B649_05380.
4) UDP-alpha-D-galactose <=> UDP-glucose. UDP-glucose <=> UDP-alpha-D-galactose (R00291, EC 5.1.3.2). Catalysed by UDP-glucose 4-epimerase: B649_08625.

[Further reactions]
- D-Tagatose 6-phosphate <=> D-Tagatose 1,6-bisphosphate. D-Tagatose 6-phosphate + ATP <=> D-Tagatose 1,6-bisphosphate + ADP (R03236, EC 2.7.1.11). Catalysed by 6-phosphofructokinase 1: B649_08995.
- D-Tagatose 6-phosphate <=> D-Tagatose 1,6-bisphosphate. CTP + D-Tagatose 6-phosphate <=> CDP + D-Tagatose 1,6-bisphosphate (R03237, EC 2.7.1.11). Catalysed by 6-phosphofructokinase 1: B649_08995.
- D-Tagatose 6-phosphate <=> D-Tagatose 1,6-bisphosphate. UTP + D-Tagatose 6-phosphate <=> UDP + D-Tagatose 1,6-bisphosphate (R03238, EC 2.7.1.11). Catalysed by 6-phosphofructokinase 1: B649_08995.
- D-Tagatose 6-phosphate <=> D-Tagatose 1,6-bisphosphate. ITP + D-Tagatose 6-phosphate <=> IDP + D-Tagatose 1,6-bisphosphate (R03239, EC 2.7.1.11). Catalysed by 6-phosphofructokinase 1: B649_08995.
- alpha-D-Glucose <=> alpha-D-Glucose 6-phosphate. ATP + alpha-D-Glucose <=> ADP + alpha-D-Glucose 6-phosphate (R01786, EC 2.7.1.2). Catalysed by glucokinase: B649_05360.
- D-Glucose 1-phosphate <=> UDP-glucose. UTP + D-Glucose 1-phosphate <=> Diphosphate + UDP-glucose (R00289, EC 2.7.7.9). Catalysed by UTP--glucose-1-phosphate uridylyltransferase: B649_01620.
- D-Glucose 1-phosphate <=> alpha-D-Glucose 6-phosphate (R00959, EC 5.4.2.2). Catalysed by phosphomannomutase / phosphoglucomutase: B649_09805.
